AMP biosynthesis via de novo pathway in Stackebrandtia nassauensis DSM 44728

Class: Purine metabolism. Proteins placed by automatic annotation (unreviewed entries).

Sub-pathway: AMP from IMP
Step 1 of 2: adenylosuccinate synthase (EC 6.3.4.4). Genes: purA (Snas_0367, D3Q4C4)
  IMP + L-aspartate + GTP = N(6)-(1,2-dicarboxyethyl)-AMP + GDP + phosphate + 2 H(+) [RHEA:15753]
Step 2 of 2: adenylosuccinate lyase (EC 4.3.2.2). Genes: Snas_6408 (D3Q5G4)
  (2S)-2-[5-amino-1-(5-phospho-beta-D-ribosyl)imidazole-4-carboxamido]succinate = 5-amino-1-(5-phospho-beta-D-ribosyl)imidazole-4-carboxamide + fumarate [RHEA:23920]
  N(6)-(1,2-dicarboxyethyl)-AMP = fumarate + AMP [RHEA:16853]
